Carbohydrate-active enzymes of one genome, by CAZy family (locus or protein name [GenBank protein]).
Glycoside Hydrolases (GH) in 22 proteins; GlycosylTransferases (GT) in 20 proteins; Carbohydrate Esterases (CE) in 1 proteins; Carbohydrate-Binding Modules (CBM) in 3 proteins

GH1 (3): ABZU12_05460 (LacG) [XCS40228.1]; ABZU12_01670 [XCS40966.1]; ABZU12_05285 [XCS40197.1]
GH4 (1): ABZU12_02300 [XCS41079.1]
GH8 (1): ABZU12_00070 [XCS40678.1]
GH13 (3): ABZU12_03370 (GtfA) [XCS41270.1]; ABZU12_01265 [XCS40891.1]; ABZU12_01240 [XCS40887.1]
GH25 (1): ABZU12_07455 [XCS40602.1]
GH31 (1): ABZU12_02240 [XCS41069.1]
GH32 (1): ABZU12_06430 [XCS40411.1]
GH36 (2): ABZU12_06415 [XCS40409.1]; ABZU12_03380 [XCS41272.1]
GH65 (1): ABZU12_01255 [XCS40889.1]
GH68 (1): ABZU12_00770 [XCS40805.1]
GH73 (2): ABZU12_03020 [XCS41203.1]; ABZU12_01080 [XCS40863.1]
GH170 (1): ABZU12_02440 [XCS41106.1]
GH185 (1): ABZU12_05475 [XCS40231.1]
GHnc (1): ABZU12_02145 [XCS41053.1]
GT2 (6): ABZU12_02185 [XCS41398.1]; ABZU12_07575 [XCS40623.1]; ABZU12_00065 [XCS40677.1]; ABZU12_06175 [XCS40362.1]; ABZU12_00225 [XCS40707.1]; ABZU12_04900 [XCS40125.1]
GT4 (6): ABZU12_03785 [XCS41319.1]; ABZU12_04885 [XCS40122.1]; ABZU12_04910 [XCS40127.1]; ABZU12_03790 [XCS41320.1]; ABZU12_02980 [XCS41196.1]; ABZU12_04860 (Cps2T) [XCS40119.1]
GT26 (1): ABZU12_02975 [XCS41195.1]
GT28 (1): ABZU12_04375 (MurG) [XCS40027.1]
GT32 (1): ABZU12_02985 [XCS41197.1]
GT51 (2): ABZU12_03550 [XCS41303.1]; ABZU12_05785 [XCS40286.1]
GT119 (2): ABZU12_04510 [XCS40054.1]; ABZU12_04255 [XCS40003.1]
GT125 (1): ABZU12_04850 [XCS40117.1]
CE9 (1): ABZU12_02245 (NagA) [XCS41070.1]
CBM34+GH13 (1): ABZU12_01260 [XCS40890.1]
CBM40+GH33 (1): ABZU12_05110 [XCS40162.1]
CBM50 (1): ABZU12_04785 [XCS40105.1]

This is Lactobacillus mulieris CM2267_MRS1.